L-valine degradation in Streptomyces piniterrae

Class: Amino-acid degradation. Proteins placed by automatic annotation (unreviewed entries).

Member: valine dehydrogenase (NAD(+)) (EC 1.4.1.23). Genes: FCH28_35410 (A0A4U0MNE4)
  L-valine + NAD(+) + H2O = 3-methyl-2-oxobutanoate + NH4(+) + NADH + H(+) [RHEA:30763]
